Organism: Cucumis sativus L.
Source: MapMan bin assignment (PLAZA 5.0)

Polypeptide (2):
CsaV3_1G009840, CsaV3_6G048340

Receptor (1):
CsaV3_3G016940

MapMan bin: Phytohormone action > signalling peptides > NCRP (non-cysteine-rich-peptide) category > TDL-peptide activity
Identifier: 11.10.1.7
Parent bin: Phytohormone action > signalling peptides > NCRP (non-cysteine-rich-peptide) category
Child terms with annotated genes: Phytohormone action > signalling peptides > NCRP (non-cysteine-rich-peptide) category > TDL-peptide activity > TDL-precursor polypeptide (2); Phytohormone action > signalling peptides > NCRP (non-cysteine-rich-peptide) category > TDL-peptide activity > TDL-peptide receptor (EMS1/MSP1) (1)
